Organism: Solanum lycopersicum
Source: MapMan bin assignment (MapMan store resource 539)

Genes assigned to this bin (1):
- LOC101249741 (isoamylase 1, chloroplastic)

MapMan bin: Carbohydrate metabolism > starch metabolism > biosynthesis > ISA1-ISA2 isoamylase-type starch debranching complex > component ISA1
Identifier: 3.2.2.6.1
Parent bin: Carbohydrate metabolism > starch metabolism > biosynthesis > ISA1-ISA2 isoamylase-type starch debranching complex
